Protoporphyrin-IX biosynthesis in Bacillus cereus ATCC 14579

Class: Porphyrin-containing compound metabolism. Proteins placed by automatic annotation (unreviewed entries).

Sub-pathway: coproporphyrinogen-III from 5-aminolevulinate
Step 1 of 4: porphobilinogen synthase (EC 4.2.1.24). Genes: BC_4469 (Q817R2)
  2 5-aminolevulinate = porphobilinogen + 2 H2O + H(+) [RHEA:24064]
Step 3 of 4: uroporphyrinogen-III synthase (EC 4.2.1.75). Genes: BC_4470 (Q817R1)
  hydroxymethylbilane = uroporphyrinogen III + H2O [RHEA:18965]
